Clusters of the STRING functional association network
Organism: Parafannyhessea umbonata

Rubredoxin-like domain, and Ferric iron binding: SDR66126.1, SDR66960.1, SDR98504.1, SDS01752.1, SDS05164.1
The UbiC transcription regulator-associated (UTRA) domain is a conserved ligand-binding domain that has a similar fold to PUBMED:12757941. It is believed to modulate activity of bacterial transcription factors in response to binding small molecules., and Regulation of RNA stability: SDR65605.1, SDR65824.1, SDR65828.1, SDR65956.1, SDR65960.1, SDR86041.1, SDR87142.1, SDR87158.1, SDR87191.1, SDR87212.1, SDR87251.1, SDR93359.1, SDR93628.1
The UbiC transcription regulator-associated (UTRA) domain is a conserved ligand-binding domain that has a similar fold to PUBMED:12757941. It is believed to modulate activity of bacterial transcription factors in response to binding small molecules., and DNA binding HTH domain, AraC-type: SDR65605.1, SDR65824.1, SDR65828.1, SDR86041.1, SDR93359.1, SDR93628.1
UbiC transcription regulator-associated, and Regulation of RNA stability: SDR87142.1, SDR87158.1, SDR87191.1, SDR87212.1, SDR87251.1
Mixed, incl. Aldo/keto reductase family, and NADPH-dependent FMN reductase: SDR64759.1, SDR64761.1, SDR64975.1, SDR64978.1, SDR72050.1, SDR72095.1, SDR72106.1, SDR72118.1, SDR72139.1, SDR72167.1, SDR72182.1, SDR72205.1, SDR72223.1, SDR78250.1, SDR78276.1, SDR78305.1, SDR78634.1, SDR84809.1, SDR84836.1, SDR84861.1, SDR84913.1, SDR84947.1, SDR91666.1, SDR91703.1
Mixed, incl. Aldo/keto reductase family, and Flavoprotein-like superfamily: SDR64975.1, SDR64978.1, SDR72050.1, SDR72095.1, SDR72106.1, SDR72118.1, SDR72139.1, SDR72167.1, SDR72182.1, SDR72205.1, SDR72223.1, SDR78634.1, SDR84809.1, SDR84836.1, SDR84861.1, SDR84913.1, SDR84947.1, SDR91666.1, SDR91703.1
Mixed, incl. Aldo/keto reductase family, and Cyclophilin-like: SDR64975.1, SDR72095.1, SDR72106.1, SDR72118.1, SDR72139.1, SDR72167.1, SDR72182.1, SDR72205.1, SDR72223.1, SDR78634.1, SDR91666.1, SDR91703.1
Mixed, incl. Cyclophilin-like, and Flavodoxin-like fold: SDR72106.1, SDR72118.1, SDR72139.1, SDR72167.1, SDR72182.1, SDR72205.1, SDR72223.1
Aldo/keto reductase family, and Lactate metabolic process: SDR64975.1, SDR72095.1, SDR78634.1, SDR91666.1, SDR91703.1
Mixed, incl. Esterase-like, and NADPH-dependent FMN reductase: SDR64978.1, SDR72050.1, SDR84809.1, SDR84836.1, SDR84861.1, SDR84913.1, SDR84947.1
Mixed, incl. Ferric iron binding, and NADPH-dependent FMN reductase: SDR64759.1, SDR64761.1, SDR78250.1, SDR78276.1, SDR78305.1
Aminoacyl-tRNA synthetase: asnS, pheS, pheT, tyrS, gatC, gatA, gatB, SDR67368.1, gltX, ileS, leuS, proS, SDR74972.1, thrS, valS, argS, aspS, hisS, metG, lysS, serS, SDS00628.1
Mixed, incl. N-acetyltransferase activity, and Phosphoglycolate phosphatase-like, domain 2: SDR64945.1, SDR65617.1, SDR65621.1, SDR65628.1, SDR66859.1, SDR67024.1, SDR70177.1, SDR70186.1, SDR75224.1, SDR77392.1, SDR77419.1, SDR77445.1, SDR77463.1, SDR84969.1, SDR85339.1, SDR85351.1, SDR89639.1, SDR89684.1, SDR89712.1, SDR90718.1, SDR90751.1, SDR91492.1, SDR91528.1, SDR91582.1, SDR91615.1, SDR91645.1, SDR92371.1, SDR97686.1, SDS01095.1, SDS01171.1
Mixed, incl. N-acetyltransferase activity, and Peptidase S9, prolyl oligopeptidase, catalytic domain: SDR65617.1, SDR65621.1, SDR65628.1, SDR66859.1, SDR75224.1, SDR84969.1, SDR85339.1, SDR85351.1, SDR89639.1, SDR89684.1, SDR89712.1, SDR90718.1, SDR90751.1, SDR91492.1, SDR91528.1, SDR91582.1, SDR91615.1, SDR91645.1, SDR92371.1, SDR97686.1, SDS01095.1, SDS01171.1
Mixed, incl. N-acetyltransferase activity, and Peptidase S9, prolyl oligopeptidase, catalytic domain: SDR65617.1, SDR65621.1, SDR65628.1, SDR84969.1, SDR89639.1, SDR89684.1, SDR89712.1, SDR92371.1, SDR97686.1, SDS01095.1, SDS01171.1
Aminoacyl-tRNA synthetase: pheS, pheT, tyrS, SDR67368.1, gltX, ileS, leuS, proS, SDR74972.1, thrS, valS, argS, hisS, metG, lysS, serS, SDS00628.1
N-acetyltransferase activity: SDR65617.1, SDR84969.1, SDR89684.1, SDR92371.1, SDR97686.1
Aminoacyl-tRNA synthetase: pheS, pheT, tyrS, SDR67368.1, gltX, ileS, leuS, proS, argS, metG, lysS, SDS00628.1
Mostly uncharacterized, incl. Response to pH, and Methionine transport: SDR66859.1, SDR75224.1, SDR85339.1, SDR85351.1, SDR90718.1, SDR90751.1, SDR91492.1, SDR91528.1, SDR91582.1, SDR91615.1, SDR91645.1
Mixed, incl. Methionine transport, and EamA domain: SDR91492.1, SDR91528.1, SDR91582.1, SDR91615.1, SDR91645.1
glutamyl-tRNA aminoacylation, and DALR anticodon binding: gltX, ileS, proS, argS, SDS00628.1
Mixed, incl. Phosphoglycolate phosphatase-like, domain 2, and Sel1-like repeat: SDR64945.1, SDR67024.1, SDR70177.1, SDR70186.1, SDR77392.1, SDR77419.1, SDR77445.1, SDR77463.1
Bacterial microcompartment, and Amine catabolic process: SDR65025.1, SDR65027.1, SDR65028.1, SDR65032.1, SDR65044.1, SDR65047.1, SDR65051.1, SDR65053.1, SDR65055.1, SDR65058.1, SDR65061.1, SDR65063.1, SDR65067.1, SDR65069.1, SDR65080.1, SDR65083.1, SDR65086.1, SDR65089.1, SDR65092.1, SDR65097.1, SDR65101.1
Bacterial microcompartment, and Amine catabolic process: SDR65025.1, SDR65027.1, SDR65028.1, SDR65032.1, SDR65044.1, SDR65047.1, SDR65051.1, SDR65053.1, SDR65055.1, SDR65058.1, SDR65061.1, SDR65063.1
Ethanolamine metabolic process, and Bacterial microcompartment: SDR65044.1, SDR65047.1, SDR65051.1, SDR65053.1, SDR65055.1, SDR65058.1
Mixed, incl. Aldehyde dehydrogenase family, and Iron-type alcohol dehydrogenase-like: SDR65067.1, SDR65080.1, SDR65083.1, SDR65086.1, SDR65089.1
Mixed, incl. Transition metal ion transport, and Ferrous iron transporter FeoA domain: SDR64771.1, SDR64772.1, SDR64873.1, SDR64875.1, SDR64877.1, SDR64879.1, SDR67532.1, SDR81719.1, SDR82186.1, SDR82223.1, SDR82249.1, SDR82274.1, SDR82313.1, SDR85400.1, SDR85433.1, SDR88617.1, SDR88769.1, SDR94169.1, SDR94201.1, SDR94233.1, SDR94265.1, SDR94341.1, SDR95869.1, SDS06601.1, SDS06626.1
Mixed, incl. Transition metal ion transport, and Ferrous iron transporter FeoA domain: SDR67532.1, SDR81719.1, SDR82186.1, SDR82223.1, SDR82249.1, SDR82274.1, SDR82313.1, SDR85400.1, SDR85433.1, SDR88617.1, SDR88769.1, SDR94169.1, SDR94201.1, SDR94233.1, SDR94265.1, SDR94341.1, SDR95869.1
Ferrous iron transporter FeoA domain, and Transition metal ion transport: SDR67532.1, SDR81719.1, SDR82186.1, SDR82223.1, SDR82249.1, SDR82274.1, SDR82313.1, SDR85400.1, SDR85433.1, SDR88617.1, SDR95869.1
Ferrous iron transporter FeoA domain, and Nucleoside recognition: SDR67532.1, SDR82186.1, SDR82223.1, SDR82249.1, SDR82274.1, SDR82313.1
P-type ATPase, subfamily IB, and Heavy-metal-associated domain: SDR81719.1, SDR85400.1, SDR85433.1, SDR88617.1, SDR95869.1
Mixed, incl. Tetrapyrrole binding, and Cobalamin metabolic process: SDR88769.1, SDR94169.1, SDR94201.1, SDR94233.1, SDR94265.1, SDR94341.1
Mixed, incl. Helix_turn_helix, Arsenical Resistance Operon Repressor, and Protein tetramerization: SDR64873.1, SDR64875.1, SDR64877.1, SDR64879.1, SDS06601.1, SDS06626.1
Mixed, incl. Monooxygenase activity, and Omega peptidase activity: SDR64743.1, SDR65666.1, SDR67625.1, SDR67631.1, SDR67638.1, SDR78228.1
Mostly uncharacterized, incl. Nitroreductase, and Phosphate ion transport: SDR64915.1, SDR64919.1, SDR64922.1, SDR64923.1, SDR64925.1, kup, SDR67434.1, SDR67448.1, SDR67467.1, SDR67476.1, SDR67483.1, SDR67491.1, SDR67499.1, SDR67507.1, SDR84693.1, SDR84724.1, SDR84775.1, SDR98382.1, SDR98423.1, SDR98452.1, SDR98475.1, SDR99944.1, SDS01340.1, SDS01364.1
Mixed, incl. Nitroreductase, and Phosphate ion transport: SDR64915.1, SDR64919.1, SDR64922.1, SDR64923.1, SDR64925.1, kup, SDR67434.1, SDR67448.1, SDR67467.1, SDR67476.1, SDR67483.1, SDR67491.1, SDR67499.1, SDR67507.1, SDR84693.1, SDR84724.1, SDR84775.1, SDS01340.1, SDS01364.1
Mixed, incl. Nitroreductase, and Cation/H+ exchanger: SDR64915.1, SDR64919.1, SDR64922.1, SDR64923.1, SDR64925.1, kup, SDR84693.1, SDR84724.1, SDR84775.1, SDS01340.1, SDS01364.1
Mixed, incl. Nitroreductase, and Cation/H+ exchanger: SDR64915.1, SDR64919.1, SDR64922.1, SDR64923.1, SDR64925.1, SDR84775.1
Mixed, incl. ACT domain pair, and Phosphate transporter: SDR67467.1, SDR67476.1, SDR67483.1, SDR67491.1, SDR67499.1, SDR67507.1
Mixed, incl. PRC-barrel domain, and CBS domain: SDR98382.1, SDR98423.1, SDR98452.1, SDR98475.1, SDR99944.1
